One subsystem of EMBL GEMs Deinococcus peraridilitoris DSM 19664, a genome-scale metabolic model of Deinococcus peraridilitoris DSM 19664: 5 reactions and 2 genes.
The model file names no subsystems; reactions are grouped by the subsystem or pathway that their identifiers have in BiGG, VMH, KEGG or MetaCyc, so a group may be only a fragment of its pathway.

1. Protocatechuate 3 4 dioxygenase, EC 1.13.11.3
   O2 + 3,4-Dihydroxybenzoate => 2 H+ + Cis,cis-Butadiene-1,2,4-tricarboxylate  (cytosol)

2. MUCCY kt, EC 5.5.1.2
   H+ + Cis,cis-Butadiene-1,2,4-tricarboxylate => 4-Carboxymuconolactone  (cytosol)

3. 4CMLCL kt, EC 4.1.1.44
   H+ + 4-Carboxymuconolactone => CO2 + 5-Oxo-4,5-dihydrofuran-2-acetate  (cytosol)
   Genes: WP_015234229.1

4. 3-oxoadipate enol-lactone hydrolase, EC 3.1.1.24
   H2O + 5-Oxo-4,5-dihydrofuran-2-acetate => H+ + 3-Oxoadipate  (cytosol)
   Genes: WP_015235064.1

5. 3-oxoadipate CoA-transferase, EC 2.8.3.6
   Succinyl-CoA + 3-Oxoadipate => 3-Oxoadipyl-CoA + Succinate  (cytosol)

Subsystem: Aromatic Compounds Degradation, B Ketoadipate pathway